AGORA2 Streptococcus oralis subsp tigurinus 2425: Inositol phosphate metabolism
Organism: Streptococcus oralis subsp tigurinus 2425
3 reactions and 1 gene.

reaction | equation | compartment | EC | gene rule | PMID
MI1PP: Myo-Inositol 1-Phosphatase | H2O + 1D-myo-inositol 1-phosphate(2-) -> myo-inositol + phosphate | cytosol | 3.1.3.25 | L697_RS13045 | -
MI3PP: Myo-Inositol 3-Phosphatase | H2O + 1D-myo-inositol 3-phosphate(2-) -> myo-inositol + phosphate | cytosol | 3.1.3.25 | L697_RS13045 | -
MI4PP: Myo-Inositol 4-Phosphatase | H2O + 1D-myo-inositol 4-phosphate(2-) -> myo-inositol + phosphate | cytosol | 3.1.3.25 | L697_RS13045 | -